Organism: Pontibacter burrus. Proteins placed by automatic annotation (unreviewed entries).

Sub-pathway: CDP-diacylglycerol from sn-glycerol 3-phosphate
Step 3 of 3: phosphatidate cytidylyltransferase (EC 2.7.7.41). Genes: GXP69_00995 (A0A6B3LRR5)
  a 1,2-diacyl-sn-glycero-3-phosphate + CTP + H(+) = a CDP-1,2-diacyl-sn-glycerol + diphosphate [RHEA:16229]

Pathway: CDP-diacylglycerol biosynthesis (phospholipid metabolism) in Pontibacter burrus.
